Tetrahydrofolate biosynthesis in Rathayibacter tanaceti

Class: Cofactor biosynthesis. Proteins placed by automatic annotation (unreviewed entries).

Sub-pathway: 2-amino-4-hydroxy-6-hydroxymethyl-7,8-dihydropteridine diphosphate from 7,8-dihydroneopterin triphosphate
Step 3 of 4: dihydroneopterin aldolase (EC 4.1.2.25). Genes: folB (ACH61_02596, A0A166HB81)
  7,8-dihydroneopterin = 6-hydroxymethyl-7,8-dihydropterin + glycolaldehyde [RHEA:10540]
Step 4 of 4: 2-amino-4-hydroxy-6-hydroxymethyldihydropteridine diphosphokinase (EC 2.7.6.3). Genes: folK (ACH61_02597, A0A166HB93)
  6-hydroxymethyl-7,8-dihydropterin + ATP = (7,8-dihydropterin-6-yl)methyl diphosphate + AMP + H(+) [RHEA:11412]

Sub-pathway: 7,8-dihydrofolate from 2-amino-4-hydroxy-6-hydroxymethyl-7,8-dihydropteridine diphosphate and 4-aminobenzoate
Step 1 of 2: dihydropteroate synthase (EC 2.5.1.15). Genes: folP1 (ACH61_02595, A0A162FVS9)
  (7,8-dihydropterin-6-yl)methyl diphosphate + 4-aminobenzoate = 7,8-dihydropteroate + diphosphate [RHEA:19949]

Not placed at a step:
Other members. Genes: folP (ACH61_02898, A0A166H624)
